MapMan bin: Coenzyme metabolism > phylloquinone biosynthesis > 2-succinylbenzoate:CoA ligase (MenE)
Species: Sequoiadendron giganteum
Database: MapMan bin assignment (PLAZA 5.0)
Identifier: 7.14.4
Parent bin: Coenzyme metabolism > phylloquinone biosynthesis

Genes assigned to this bin (1):
- SEGI_10060
